Organism: Chroicocephalus maculipennis. Proteins placed by automatic annotation (unreviewed entries).

Member: tRNA carboxymethyluridine synthase (EC 2.3.1.311). Genes: Elp3 (CHRMAC_R12718, A0A7K5NS56)
  uridine(34) in tRNA + acetyl-CoA + S-adenosyl-L-methionine + H2O = 5-(carboxymethyl)uridine(34) in tRNA + 5'-deoxyadenosine + L-methionine + CoA + 2 H(+) [RHEA:61020]
Other members. Genes: Urm1 (CHRMAC_R00131, A0A7K5N3E9), Elp2 (CHRMAC_R12715, A0A7K5N5Y8), Elp4 (CHRMAC_R08502, A0A7K5NSK1), Elp1 (CHRMAC_R11119, A0A7K5NSV6), Elp6 (CHRMAC_R09605, A0A7K5NVS1)

Pathway: 5-methoxycarbonylmethyl-2-thiouridine-tRNA biosynthesis (trna modification) in Chroicocephalus maculipennis.
